Lysine metabolism in Butyricimonas virosa DSM 23226
Subsystem of AGORA2 Butyricimonas virosa DSM 23226, a genome-scale metabolic model of Butyricimonas virosa DSM 23226, version 2.01. It holds 8 reactions and 9 genes.

reaction | equation | compartment | EC | gene rule | PMID
ACCOALYS2: Lysine biosynthesis AAA pathway 2/AcetylCoA to Lysine | N2-Acetyl-L-aminoadipyl-delta-phosphate + NADPH -> N2-Acetyl-L-aminoadipate semialdehyde + NADP+ + phosphate | cytosol | - | g.207074.CDS.1111 | -
DAPDA: N-acetyl-L,L-diaminopimelate deacetylase | H2O + N6-Acetyl-LL-2,6-diaminoheptanedioate <-> LL-2,6-Diaminoheptanedioate + Acetate | cytosol | 3.5.1.47 | g.207074.CDS.526 | -
DAPDC: diaminopimelate decarboxylase | meso-2,6-Diaminoheptanedioate + H+ -> CO2 + L-lysine | cytosol | 4.1.1.20 | g.207074.CDS.3853 | -
LYSAM: Lysine 2,3-aminomutase (EC 5.4.3.2) | L-lysine <-> (3S)-3,6-Diaminohexanoate | cytosol | 5.4.3.2 | g.207074.CDS.3090 or g.207074.CDS.2748 | -
36DAHXI: (3S)-3,6-Diaminohexanoate 5,6-aminomutase | (3S)-3,6-Diaminohexanoate <-> (3S,5S)-3,5-Diaminocaproate | cytosol | 5.4.3.3 | g.207074.CDS.3299 or g.207074.CDS.2960 | -
DHDPS: dihydrodipicolinate synthase | L-Aspartate 4-semialdehyde + Pyruvate -> 2,3-Dihydrodipicolinate + 2 H2O + H+ | cytosol | 4.3.3.7 | g.207074.CDS.3709 | -
DHDPRy: dihydrodipicolinate reductase (NADPH) | 2,3-Dihydrodipicolinate + H+ + NADPH -> NADP+ + 2,3,4,5-Tetrahydrodipicolinate | cytosol | 1.3.1.26 | g.207074.CDS.1658 | -
L2A6ODs: L-2-Amino-6-oxopimelate conversion to 2,3,4,5-Tetrahydrodipicolinate (spontaneous) | L-2-Amino-6-oxopimelate -> H2O + H+ + 2,3,4,5-Tetrahydrodipicolinate | cytosol | - | - | -